L-phenylalanine degradation in Maribacter aquivivus

Class: Amino-acid degradation. Proteins placed by automatic annotation (unreviewed entries).

Other members. Genes: SAMN04488007_0165 (A0A1M6IW01)
